Valine, leucine and isoleucine biosynthesis in Lelliottia amnigena
Subsystem of Lelliottia_amnigena_S18_bc18_testmultiplegenomes (TheMEMOLab/SalmonMicrobialGenomeAtlas_SMGA), a genome-scale metabolic model of Lelliottia amnigena. It holds 11 reactions and 15 genes.
The model file names no subsystems; reactions are grouped by the subsystem or pathway that their identifiers have in BiGG, VMH, KEGG or MetaCyc, so a group may be only a fragment of its pathway.

1. 2R 3S 3 methylmalate NAD plus oxidoreductase (R_rxn00735), EC 1.1.1.85
   CO2 + NADH + 2-Oxobutanoate <-> NAD+ + D-erythro-3-Methylmalate  (cytosol)
   Genes: Lelliottia_amnigena_S18_bc18__testmultiplegenomes.RAST.CDS.3592

2. L Valine pyruvate aminotransferase (R_rxn00904), EC 2.6.1.66
   Pyruvate + L-Valine <-> L-Alanine + 3-Methyl-2-oxobutanoate  (cytosol)
   Genes: Lelliottia_amnigena_S18_bc18__testmultiplegenomes.RAST.CDS.3028

3. acetyl CoA 3 methyl 2 oxobutanoate C acetyltransferase thioester hydrolysing carboxymethyl forming (R_rxn00902), EC 2.3.3.13, 4.1.3.12
   H2O + Acetyl-CoA + 3-Methyl-2-oxobutanoate -> H+ + CoA + 3-Carboxy-3-hydroxy-4-methylpentanoate  (cytosol)
   Genes: Lelliottia_amnigena_S18_bc18__testmultiplegenomes.RAST.CDS.1699 or Lelliottia_amnigena_S18_bc18__testmultiplegenomes.RAST.CDS.3593

4. 2 Isopropylmalate hydro lyase (R_rxn02789), EC 4.2.1.33
   3-Carboxy-3-hydroxy-4-methylpentanoate <-> H2O + 2-Isopropylmaleate  (cytosol)
   Genes: Lelliottia_amnigena_S18_bc18__testmultiplegenomes.RAST.CDS.3590 or (Lelliottia_amnigena_S18_bc18__testmultiplegenomes.RAST.CDS.3590 and Lelliottia_amnigena_S18_bc18__testmultiplegenomes.RAST.CDS.3591) or Lelliottia_amnigena_S18_bc18__testmultiplegenomes.RAST.CDS.3591

5. 3 Isopropylmalate hydro lyase (R_rxn02811), EC 4.2.1.33
   3-Carboxy-2-hydroxy-4-methylpentanoate <-> H2O + 2-Isopropylmaleate  (cytosol)
   Genes: Lelliottia_amnigena_S18_bc18__testmultiplegenomes.RAST.CDS.3590 or (Lelliottia_amnigena_S18_bc18__testmultiplegenomes.RAST.CDS.3591 and Lelliottia_amnigena_S18_bc18__testmultiplegenomes.RAST.CDS.3590) or Lelliottia_amnigena_S18_bc18__testmultiplegenomes.RAST.CDS.3591

6. 3 Isopropylmalate NAD plus oxidoreductase (R_rxn03062), EC 1.1.1.85
   NAD+ + 3-Carboxy-2-hydroxy-4-methylpentanoate <-> H+ + NADH + 3-Carboxy-4-methyl-2-oxopentanoate  (cytosol)
   Genes: Lelliottia_amnigena_S18_bc18__testmultiplegenomes.RAST.CDS.3592

7. R01652 (R_rxn01208)
   H+ + 3-Carboxy-4-methyl-2-oxopentanoate -> CO2 + 4-Methyl-2-oxopentanoate  (cytosol)
   Genes: unknown gene

8. 2 3 Dihydroxy 3 methylbutanoate NADP plus oxidoreductase isomerizing (R_rxn03068), EC 1.1.1.86
   NADP+ + (R)-2,3-Dihydroxy-3-methylbutanoate <-> H+ + NADPH + 2-Oxo-3-hydroxyisovalerate  (cytosol)
   Genes: Lelliottia_amnigena_S18_bc18__testmultiplegenomes.RAST.CDS.2668

9. 2 3 Dihydroxy 3 methylpentanoate NADP plus oxidoreductase isomerizing (R_rxn03435), EC 1.1.1.86
   NADP+ + (R)-2,3-Dihydroxy-3-methylpentanoate <-> H+ + NADPH + (R)-3-Hydroxy-3-methyl-2-oxopentanoate  (cytosol)
   Genes: Lelliottia_amnigena_S18_bc18__testmultiplegenomes.RAST.CDS.2668

10. 2 3 Dihydroxy 3 methylpentanoate hydro lyase (R_rxn03437), EC 4.2.1.9
   (R)-2,3-Dihydroxy-3-methylpentanoate -> H2O + (S)-3-Methyl-2-oxopentanoate  (cytosol)
   Genes: Lelliottia_amnigena_S18_bc18__testmultiplegenomes.RAST.CDS.2671

11. pyruvate 2 oxobutanoate acetaldehydetransferase decarboxylating (R_rxn08043), EC 2.2.1.6
   H+ + Pyruvate + 2-Oxobutanoate -> CO2 + (S)-2-Aceto-2-hydroxybutanoate  (cytosol)
   Genes: Lelliottia_amnigena_S18_bc18__testmultiplegenomes.RAST.CDS.32 or (Lelliottia_amnigena_S18_bc18__testmultiplegenomes.RAST.CDS.3595 or Lelliottia_amnigena_S18_bc18__testmultiplegenomes.RAST.CDS.2674 or Lelliottia_amnigena_S18_bc18__testmultiplegenomes.RAST.CDS.2875) or (Lelliottia_amnigena_S18_bc18__testmultiplegenomes.RAST.CDS.3596 or Lelliottia_amnigena_S18_bc18__testmultiplegenomes.RAST.CDS.2673 or Lelliottia_amnigena_S18_bc18__testmultiplegenomes.RAST.CDS.2876)

Genes: Lelliottia_amnigena_S18_bc18__testmultiplegenomes.RAST.CDS.3592, Lelliottia_amnigena_S18_bc18__testmultiplegenomes.RAST.CDS.1699, Lelliottia_amnigena_S18_bc18__testmultiplegenomes.RAST.CDS.3593, Lelliottia_amnigena_S18_bc18__testmultiplegenomes.RAST.CDS.3028, Lelliottia_amnigena_S18_bc18__testmultiplegenomes.RAST.CDS.3590, Lelliottia_amnigena_S18_bc18__testmultiplegenomes.RAST.CDS.3591, Lelliottia_amnigena_S18_bc18__testmultiplegenomes.RAST.CDS.2668, Lelliottia_amnigena_S18_bc18__testmultiplegenomes.RAST.CDS.2671, Lelliottia_amnigena_S18_bc18__testmultiplegenomes.RAST.CDS.32, Lelliottia_amnigena_S18_bc18__testmultiplegenomes.RAST.CDS.3595, Lelliottia_amnigena_S18_bc18__testmultiplegenomes.RAST.CDS.2674, Lelliottia_amnigena_S18_bc18__testmultiplegenomes.RAST.CDS.2875, Lelliottia_amnigena_S18_bc18__testmultiplegenomes.RAST.CDS.3596, Lelliottia_amnigena_S18_bc18__testmultiplegenomes.RAST.CDS.2673, Lelliottia_amnigena_S18_bc18__testmultiplegenomes.RAST.CDS.2876